L-histidine biosynthesis in Actinomadura rubteroloni

Class: Amino-acid biosynthesis. Proteins placed by automatic annotation (unreviewed entries).

Sub-pathway: L-histidine from 5-phospho-alpha-D-ribose 1-diphosphate
Step 1 of 9: ATP phosphoribosyltransferase (EC 2.4.2.17). Genes: hisG (BTM25_26710, A0A2P4UG48)
  1-(5-phospho-beta-D-ribosyl)-ATP + diphosphate = 5-phospho-alpha-D-ribose 1-diphosphate + ATP [RHEA:18473]
Step 3 of 9: phosphoribosyl-AMP cyclohydrolase (EC 3.5.4.19); phosphoribosyl-ATP diphosphatase (EC 3.6.1.31). Genes: hisI (BTM25_25800, A0A2P4UFW8)
  1-(5-phospho-beta-D-ribosyl)-5'-AMP + H2O = 1-(5-phospho-beta-D-ribosyl)-5-[(5-phospho-beta-D-ribosylamino)methylideneamino]imidazole-4-carboxamide [RHEA:20049]
  1-(5-phospho-beta-D-ribosyl)-ATP + H2O = 1-(5-phospho-beta-D-ribosyl)-5'-AMP + diphosphate + H(+) [RHEA:22828]
Step 4 of 9: 1-(5-phosphoribosyl)-5-[(5-phosphoribosylamino)methylideneamino]imidazole-4-carboxamide isomerase (EC 5.3.1.16). Genes: priA_1 (BTM25_25900, A0A2P4UFX5)
  1-(5-phospho-beta-D-ribosyl)-5-[(5-phospho-beta-D-ribosylamino)methylideneamino]imidazole-4-carboxamide = 5-[(5-phospho-1-deoxy-D-ribulos-1-ylimino)methylamino]-1-(5-phospho-beta-D-ribosyl)imidazole-4-carboxamide [RHEA:15469]
Step 5 of 9: imidazole glycerol-phosphate synthase (EC 4.3.2.10). Genes: hisF (BTM25_25890, A0A2P4UFY6)
  5-[(5-phospho-1-deoxy-D-ribulos-1-ylimino)methylamino]-1-(5-phospho-beta-D-ribosyl)imidazole-4-carboxamide + L-glutamine = D-erythro-1-(imidazol-4-yl)glycerol 3-phosphate + 5-amino-1-(5-phospho-beta-D-ribosyl)imidazole-4-carboxamide + L-glutamate + H(+) [RHEA:24793]
Step 5 of 9: imidazole glycerol-phosphate synthase (EC 4.3.2.10); glutaminase (EC 3.5.1.2). Genes: hisH (BTM25_25910, A0A2P4UFW2)
  5-[(5-phospho-1-deoxy-D-ribulos-1-ylimino)methylamino]-1-(5-phospho-beta-D-ribosyl)imidazole-4-carboxamide + L-glutamine = D-erythro-1-(imidazol-4-yl)glycerol 3-phosphate + 5-amino-1-(5-phospho-beta-D-ribosyl)imidazole-4-carboxamide + L-glutamate + H(+) [RHEA:24793]
  L-glutamine + H2O = L-glutamate + NH4(+) [RHEA:15889]
Step 6 of 9: imidazoleglycerol-phosphate dehydratase (EC 4.2.1.19). Genes: hisB (BTM25_25920, A0A2P4UG01)
  D-erythro-1-(imidazol-4-yl)glycerol 3-phosphate = 3-(imidazol-4-yl)-2-oxopropyl phosphate + H2O [RHEA:11040]
Step 7 of 9: histidinol-phosphate transaminase (EC 2.6.1.9). Genes: hisC (BTM25_25930, A0A2P4UG06)
  L-histidinol phosphate + 2-oxoglutarate = 3-(imidazol-4-yl)-2-oxopropyl phosphate + L-glutamate [RHEA:23744]
Step 9 of 9: histidinol dehydrogenase (EC 1.1.1.23). Genes: hisD (BTM25_25940, A0A2P4UFY3)
  L-histidinol + 2 NAD(+) + H2O = L-histidine + 2 NADH + 3 H(+) [RHEA:20641]
